Urea degradation in Rhodotorula graminis WP1

Class: Nitrogen metabolism. Proteins placed by automatic annotation (unreviewed entries).

Sub-pathway: CO(2) and NH(3) from urea (urease route)
Step 1 of 1: urease (EC 3.5.1.5). Genes: RHOBADRAFT_29257 (A0A0P9EMM2)
  urea + 2 H2O + H(+) = hydrogencarbonate + 2 NH4(+) [RHEA:20557]
